Organism: Brassica rapa ssp. Pekinensis
Source: ChinesecabbageCyc enzyme list, placed on PMN pathways by enzyme name (computationally predicted pathway/genome database)

Reaction steps:
1. a tRNAGln + L-glutamate + ATP => an L-glutamyl-[tRNAGln] + AMP + diphosphate (EC 6.1.1.24)
   no enzyme is linked to this step in the database
2. ATP + an L-glutamyl-[tRNAGln] => a 5-phosphooxy-L-glutamyl-[tRNAGln] + ADP
   no enzyme is linked to this step in the database
3. L-glutamine + H2O => L-glutamate + ammonia + H+ (EC 3.5.1.38, 3.5.1.2)
   enzyme: glutaminase, encoded by BRAA10G018330.3.5C
4. a 5-phosphooxy-L-glutamyl-[tRNAGln] + ammonium => an L-glutaminyl-[tRNAGln] + phosphate + H+
   no enzyme is linked to this step in the database
   follows step 2

Genes (1): BRAA10G018330.3.5C

Pathway name: glutaminyl-tRNAgln biosynthesis via transamidation

Identifier: PWY-5921
Pathway class: Aminoacyl-tRNA Charging
Linked pathways: L-glutamate -> L-glutamate Biosynthesis
Evidence in the reference record: computational

Summary (from the reference record of this pathway):
The production of glutaminyl-tRNA-gln can occur in two different ways. In Gram-negative bacteria and in the cytosol of eukaryotic cells, there are separate tRNA synthetases for charging tRNAgln with L-glutamine and tRNAGlu with L-glutamate (see tRNA charging). However, Gram-positive bacteria (such as Bacillus subtilis), archaea and the chloroplasts and mitochondria of eukaryotic cells lack a synthetase for charging tRNAgln with L-glutamine (although in some protists and fungi, it is imported from the cytosol into mitochondria). This results in a misacylation of tRNAgln with L-glutamate by a nondiscriminating glutamyl-tRNAGlx synthetase. A second enzyme, glutamyl-tRNAGln amidotransferase, is used to transamidate the misacylated glutamyl-tRNA(gln) to glutaminyl-tRNA-gln. In [PMID 9342321] and in [PMID 18441100]). Other tRNA-dependent amino acid transformations have been reported for asparaginyl-tRNA, selenocysteinyl-tRNA and formylmethionyl-tRNA (reviewed in [PMID 9048478]).
